# Vancomycin resistance - Bradyrhizobium symbiodeficiens
KEGG pathway bsym01502
Organism: Bradyrhizobium symbiodeficiens (Prokaryotes > Bacteria > Alphaproteobacteria > Bradyrhizobium)
Genes are placed on KEGG's reference pathway by orthology. The organism may not use every step.
Class: Human Diseases > Drug resistance: antimicrobial

Vancomycin (VCM) is a glycopeptide antibiotic agent that inhibits the synthesis of peptidolgycan in the production of bacterial cell walls. It is active in most Gram-positive bacteria and acts by binding to the D-Ala-D-Ala C-terminus of pentapeptide, thus blocking the addition of subunits to the peptidoglycan backbone. The resistance to VCM was first described among enterococci in the late 1980s in Europe. Subsequently, vancomycin-resistant enteococci (VRE) have been observed in many countries. The genes encoding resistance are carried on plasmids that can tranfer themselves from cell to cell and on tranponsons that can jump from plamids to the chromosome. Up to now, at least six resistance operon types are characterized, namely VanA, VanB, VanC, VanD, VanE and VanG. The VanA and VanB operons are detected on plasmids or in the chromosome, whereas the rest are found in the chromosome. In addition, Streptomyces, which is non-pathogenic, non-glycopeptide-producing actinomycete, also shows high-level resistance to VCM. In Streptomyces, novel genes (vanK and vanJ) are characterized with no counterparts found in the resistance clusters of pathogenic bacteria. The expression of vancomycin resistance pathway is induced by the VanS-VanR two component system, and D-Ala-D-Lac or D-Ala-D-Ser dipsipeptides are formed in place of D-Ala-D-Ala dipeptide. Thus, VCM cannot bind to pentadepsipeptide[D-Lac] or pentadepsipeptide[D-Ser]. The D-Ala-D-Lac variation shows high levels of resistance to VCM, especially in VanA type, wheras the D-Ala-D-Ser variation shows low levels of resistance. The modified pepidoglycan can interact with cross-linking enzymes (PBPs), thus cell wall is successfully formed.

Genes
  CIT39_17085: M15 family metallopeptidase [K08641; EC 3.4.13.22]
  CIT39_02570: ATP-grasp domain-containing protein [K01921; EC 6.3.2.4]
  CIT39_23805: D-alanine--D-alanine ligase [K01921; EC 6.3.2.4]
  alr (CIT39_12195): alanine racemase [K01775; EC 5.1.1.1]
  murF (CIT39_23845): UDP-N-acetylmuramoyl-tripeptide--D-alanyl-D-alanine ligase [K01929; EC 6.3.2.10]
  mraY (CIT39_23840): phospho-N-acetylmuramoyl-pentapeptide-transferase [K01000; EC 2.7.8.13]
  murG (CIT39_23820): undecaprenyldiphospho-muramoylpentapeptide beta-N-acetylglucosaminyltransferase [K02563; EC 2.4.1.227]
